L-valine degradation in Microbacterium immunditiarum

Class: Amino-acid degradation. Proteins placed by automatic annotation (unreviewed entries).

Member: 3-hydroxyisobutyrate dehydrogenase (EC 1.1.1.31). Genes: BJ991_000816 (A0A7Y9KK32)
  3-hydroxy-2-methylpropanoate + NAD(+) = 2-methyl-3-oxopropanoate + NADH + H(+) [RHEA:17681]
